One subsystem of EMBL GEMs Caloramator mitchellensis VF08, a genome-scale metabolic model of Caloramator mitchellensis VF08: 64 reactions and 64 genes.
The model file names no subsystems; reactions are grouped by the subsystem or pathway that their identifiers have in BiGG, VMH, KEGG or MetaCyc, so a group may be only a fragment of its pathway.

- Acetoacetate + Acetyl-CoA -> Acetoacetyl-CoA + Acetate in the cytosol. Acetyl-CoA:acetoacetyl-CoA transferase (EC 2.8.3.8), encoded by WP_057975922.1 and WP_057975924.1.
- Methanol + NAD+ <-> Formaldehyde + H+ + NADH in the cytosol. Alcohol dehydrogenase (methanol) (EC 1.1.1.244), no gene assigned.
- NAD+ + Butanol <-> Butanal + H+ + NADH in the cytosol. Alcohol dehydrogenase (butanol) (EC 1.1.1, 1.1.1.-), encoded by WP_057979047.1.
- Allantoate + 2 H+ + 2 H2O -> CO2 + 2 Ammonium + (-)-Ureidoglycolate in the cytosol. Allantoate amidohydrolase (EC 3.5.3.9), no gene assigned.
- N-Acetyl-D-mannosamine + ATP -> N-Acetyl-D-mannosamine 6-phosphate + ADP + H+ in the cytosol. N-acetyl-D-mannosamine kinase (EC 2.7.1.60), no gene assigned.
- N-Acetyl-D-mannosamine 6-phosphate <-> N-Acetyl-D-glucosamine 6-phosphate in the cytosol. N-acetylmannosamine 6-phosphate epimerase (EC 5.1.3.9), no gene assigned.
- N-Acetyl-D-glucosamine 6-phosphate + H2O -> Acetate + D-Glucosamine 6-phosphate in the cytosol. N-acetylglucosamine-6-phosphate deacetylase (EC 3.5.1.25), encoded by WP_057979000.1.
- D-Glucosamine 6-phosphate + H2O -> D-Fructose 6-phosphate + Ammonium in the cytosol. Glucosamine-6-phosphate deaminase (EC 3.5.99.6), encoded by WP_057978996.1.
- D-Mannitol 1-phosphate + NAD+ <-> D-Fructose 6-phosphate + H+ + NADH in the cytosol. Mannitol-1-phosphate 5-dehydrogenase (EC 1.1.1.17), encoded by WP_057979001.1.
- D-Mannose 6-phosphate <-> D-Fructose 6-phosphate in the cytosol. Mannose-6-phosphate isomerase (EC 5.3.1.8), encoded by WP_083490345.1.
- D Arabinose <-> D-Ribulose in the cytosol. L-fucose isomerase (EC 5.3.1.3), encoded by WP_057978157.1.
- L-Arabinose <-> L-Ribulose in the cytosol. L-arabinose isomerase (EC 5.3.1.4), no gene assigned.
- ATP + L-Ribulose -> ADP + H+ + L-Ribulose 5-phosphate in the cytosol. L-ribulokinase (L-ribulose) (EC 2.7.1.16), no gene assigned.
- L-Ribulose 5-phosphate <-> D-Xylulose 5-phosphate in the cytosol. L-ribulose-phosphate 4-epimerase (EC 5.1.3.4), encoded by WP_057976342.1.
- L-Arginine + H2O -> L-Citrulline + Ammonium in the cytosol. Arginine deiminase (EC 3.5.3.6), encoded by WP_057976760.1.
- Acetyl-CoA + Butyrate (n-C4:0) -> Acetate + Butanoyl-CoA in the cytosol. Acetyl-CoA:butyrate-CoA transferase (EC 2.8.3.8), encoded by WP_057975922.1 and WP_057975924.1.
- H2O + Cyclic diguanosine monophosphate -> H+ + 5-Phosphoguanylyl(3->5)guanosine in the cytosol. 3,5-cyclic-nucleotide phosphodiesterase, encoded by WP_057976581.1 or WP_057976943.1 or WP_057978652.1 or WP_057979012.1 or WP_057979182.1 or WP_057979213.1 or WP_057979223.1 or WP_057979591.1.
- ATP + Deoxyribose -> 2-Deoxy-D-ribose 5-phosphate + ADP + H+ in the cytosol. Deoxyribokinase (EC 2.7.1.15), encoded by WP_057979005.1 or WP_057979119.1.
- 2-Deoxy-D-ribose 5-phosphate -> Acetaldehyde + Glyceraldehyde 3-phosphate in the cytosol. Deoxyribose-phosphate aldolase (EC 4.1.2.4), encoded by WP_057978849.1.
- D-Tagatose 1,6-biphosphate <-> Dihydroxyacetone phosphate + Glyceraldehyde 3-phosphate in the cytosol. Tagatose-bisphosphate aldolase (EC 4.1.2.40), no gene assigned.
- Dihydroxyacetone phosphate + H2O -> Dihydroxyacetone + Phosphate in the cytosol. Alkaline phosphatase (EC 3.1.3.2), encoded by WP_057976729.1.
- Dihydroxyacetone + Phosphoenolpyruvate -> Dihydroxyacetone phosphate + Pyruvate in the cytosol. Dihydroxyacetone phosphotransferase (EC 2.7.1.121), encoded by WP_057976776.1 and WP_057976778.1 and WP_057976780.1 and WP_057979002.1 and WP_057979003.1.
- Glycerol 3-phosphate + NADP+ <-> Dihydroxyacetone phosphate + H+ + NADPH in the cytosol. Glycerol-3-phosphate dehydrogenase (NADP) (EC 1.1.1.94), encoded by WP_057978798.1.
- Methylisocitrate <-> Pyruvate + Succinate in the cytosol. Methylisocitrate lyase (EC 4.1.3.30), no gene assigned.
- 2-Deoxy-D-ribose 1-phosphate <-> 2-Deoxy-D-ribose 5-phosphate in the cytosol. Phosphopentomutase 2 (deoxyribose) (EC 5.4.2.7), encoded by WP_057978336.1.
- H2O + Sucrose 6-phosphate -> D-Fructose + D-Glucose 6-phosphate in the cytosol. Beta-fructofuranosidase (EC 3.2.1.26), encoded by WP_057979587.1.
- ATP + D-Fructose -> ADP + D-Fructose 6-phosphate + H+ in the cytosol. Hexokinase (D-fructose:ATP) (EC 2.7.1.4), encoded by WP_057979203.1.
- D-Glucose <-> D-Fructose in the cytosol. Xylose isomerase (EC 5.3.1.5), encoded by WP_057979215.1.
- D-Glucose 1-phosphate <-> D-Glucose 6-phosphate in the cytosol. Phosphoglucomutase (EC 5.4.2.5), encoded by WP_057976187.1 or WP_057979111.1.
- D-Glucose 6-phosphate + UDPglucose -> H+ + Alpha,alpha'-Trehalose 6-phosphate + UDP in the cytosol. Alpha,alpha-trehalose-phosphate synthase (UDP-forming) (EC 2.4.1.15), no gene assigned.
- H2O + Alpha,alpha'-Trehalose 6-phosphate -> D-Glucose 6-phosphate + D-Glucose in the cytosol. Trehalose-6-phosphate hydrolase (EC 3.2.1.93), encoded by WP_057976643.1.
- ATP + D-Fructose 1-phosphate -> ADP + D-Fructose 1,6-bisphosphate + H+ in the cytosol. Fructose-1-phosphate kinase (EC 2.7.1.56), encoded by WP_057979314.1.
- H2O + Melibiose -> D-Galactose + D-Glucose in the cytosol. A-galactosidase (melibiose) (EC 3.2.1.22), encoded by WP_057976007.1 or WP_057977744.1 or WP_057979051.1.
- ATP + D-Galactose <-> ADP + Alpha-D-Galactose 1-phosphate + H+ in the cytosol. Galactokinase (EC 2.7.1.6), encoded by WP_083490293.1.
- Alpha-D-Galactose 1-phosphate + UDPglucose <-> D-Glucose 1-phosphate + UDPgalactose in the cytosol. UDPglucose--hexose-1-phosphate uridylyltransferase (EC 2.7.7.12), encoded by WP_057979201.1.
- UDPglucose <-> UDPgalactose in the cytosol. UDPglucose 4-epimerase (EC 5.1.3.2), encoded by WP_057977728.1 or WP_057977731.1 or WP_057979627.1 or WP_057979714.1.
- ATP + Glycerol -> ADP + Glycerol 3-phosphate + H+ in the cytosol. Glycerol kinase (EC 2.7.1.30), encoded by WP_057976604.1 or WP_057979229.1.
- ATP + D-Gluconate -> 6-Phospho-D-gluconate + ADP + H+ in the cytosol. Gluconokinase (EC 2.7.1.12), encoded by WP_057979088.1.
- (3S)-3-Hydroxyadipyl-CoA + NAD+ <-> H+ + NADH + 3-Oxoadipyl-CoA in the cytosol. 3-hydroxyadipyl-CoA dehydrogenase (NAD+) (EC 1.1.1.35), no gene assigned.
- Hydroxypyruvate <-> 2-Hydroxy-3-oxopropanoate in the cytosol. Hydroxypyruvate isomerase (EC 5.3.1.22), encoded by WP_057976632.1.
- H+ + Hydroxypyruvate + NADPH -> (R)-Glycerate + NADP+ in the cytosol. Hydroxypyruvate reductase (NADPH) (EC 1.1.1.81), no gene assigned.
- Acetyl-CoA + Hexanoate (n-C6:0) -> Acetate + Hexanoyl-CoA (n-C6:0CoA) in the cytosol. Acetyl-CoA:hexanoate-CoA transferase (EC 2.8.3.8), encoded by WP_057975922.1 and WP_057975924.1.
- Myo-Inositol + NADP+ <-> H+ + NADPH + 2-Inosose in the cytosol. Ketoinositol reductase, encoded by WP_057976638.1 or WP_057977484.1.
- H2O + Lactose -> D-Galactose + D-Glucose in the cytosol. B-galactosidase (EC 3.2.1.23), encoded by WP_057976742.1.
- H2O + Maltoheptaose -> D-Glucose + Maltohexaose in the cytosol. Maltodextrin glucosidase (maltoheptaose) (EC 3.2.1.20), encoded by WP_057976007.1 or WP_057976643.1 or WP_057977744.1.
- H2O + Maltohexaose -> D-Glucose + Maltopentaose in the cytosol. Maltodextrin glucosidase (maltohexaose) (EC 3.2.1.20), encoded by WP_057976007.1 or WP_057976643.1 or WP_057977744.1.
- H2O + Maltopentaose -> D-Glucose + Maltotetraose in the cytosol. Maltodextrin glucosidase (maltopentaose) (EC 3.2.1.74), encoded by WP_057976007.1 or WP_057976643.1 or WP_057977744.1.
- H2O + Maltotetraose -> D-Glucose + Maltotriose in the cytosol. Maltodextrin glucosidase (maltotetraose), encoded by WP_057976007.1 or WP_057976643.1 or WP_057977744.1.
- H2O + Maltotriose -> D-Glucose + Maltose in the cytosol. Maltodextrin glucosidase (maltotriose) (EC 3.2.1.20), encoded by WP_057976007.1 or WP_057976643.1 or WP_057977744.1.
- Trehalose <-> Maltose in the cytosol. Maltose trehalose isomerase (EC 5.4.99.16), encoded by WP_057976635.1.
- 2-Oxobutanoate + CoA -> Formate + Propanoyl-CoA in the cytosol. 2-Oxobutanoate formate lyase (EC 2.3.1.54), encoded by WP_057979672.1 and WP_057979673.1.
- H2O + Oxaloacetate + Propanoyl-CoA -> 2-Methylcitrate + CoA + H+ in the cytosol. 2-methylcitrate synthase (EC 2.3.3.5), no gene assigned.
- Phosphate + Propanoyl-CoA -> CoA + Propanoyl phosphate in the cytosol. Phosphate acetyltransferase (EC 2.3.1.8), encoded by WP_057978008.1.
- ADP + Propanoyl phosphate <-> ATP + Propionate (n-C3:0) in the cytosol. Propionate kinase (EC 2.7.2.15), encoded by WP_057978011.1.
- ATP + CoA + Propionate (n-C3:0) -> ADP + Phosphate + Propanoyl-CoA in the cytosol. Acetate-CoA ligase (ADP-forming) (EC 6.2.1.13), no gene assigned.
- ATP + D-Tagatose 6-phosphate -> ADP + H+ + D-Tagatose 1,6-biphosphate in the cytosol. Phosphofructokinase (EC 2.7.1.56), encoded by WP_057977537.1.
- 2-Phosphoglycolate + H2O -> Glycolate + Phosphate in the cytosol. Phosphoglycolate phosphatase (EC 3.1.3.18), encoded by WP_057976045.1 or WP_057976509.1 or WP_057976623.1.
- D-Mannose 1-phosphate <-> D-Mannose 6-phosphate in the cytosol. Phosphomannomutase (EC 5.4.2.8), encoded by WP_057975891.1 or WP_057977273.1.
- Alpha-D-Ribose 1-phosphate <-> Alpha-D-Ribose 5-phosphate in the cytosol. Phosphopentomutase (EC 5.4.2, 5.4.2.2, 5.4.2.7), encoded by WP_057978336.1.
- ATP + D-Ribose -> ADP + H+ + Alpha-D-Ribose 5-phosphate in the cytosol. Ribokinase (EC 2.7.1.15), encoded by WP_057979005.1 or WP_057979119.1.
- H2O + Sucrose -> D-Fructose + D-Glucose in the cytosol. Sucrose hydrolyzing enzyme (EC 3.2.1.48), encoded by WP_057976643.1 or WP_057979587.1.
- 3-Methyl-2-oxobutanoate + CoA + Ferredoxin (oxidized form 4:2) <-> CO2 + H+ + Isobutyryl-CoA + Ferredoxin (reduced form 4:2) in the cytosol. 3-methyl-2-oxobutanoate dehydrogenase (ferredoxin), no gene assigned.
- D-Xylose <-> D-Xylulose in the cytosol. Xylose isomerase (EC 5.3.1.5), encoded by WP_057979215.1.
- ATP + D-Xylulose -> ADP + H+ + D-Xylulose 5-phosphate in the cytosol. Xylulokinase (EC 2.7.1.17), encoded by WP_057979214.1.

Genes: WP_057975922.1, WP_057975924.1, WP_057979000.1, WP_057979047.1, WP_057976729.1, WP_057978157.1, WP_057976760.1, WP_057976581.1, WP_057976943.1, WP_057978652.1, WP_057979012.1, WP_057979182.1, WP_057979213.1, WP_057979223.1, WP_057979591.1, WP_057976776.1, WP_057976778.1, WP_057976780.1, WP_057979002.1, WP_057979003.1, WP_057979005.1, WP_057979119.1, WP_057978849.1, WP_057979587.1, WP_057979314.1, WP_057978798.1, WP_057978996.1, WP_083490293.1, WP_057976007.1, WP_057977744.1, WP_057979051.1, WP_057976604.1, WP_057979229.1, WP_057979088.1, WP_057979203.1, WP_057976632.1, WP_057976638.1, WP_057977484.1, WP_057976742.1, WP_057979001.1, WP_083490345.1, WP_057976643.1, WP_057976635.1, WP_057979672.1, WP_057979673.1, WP_057977537.1, WP_057976045.1, WP_057976509.1, WP_057976623.1, WP_057976187.1, WP_057979111.1, WP_057975891.1, WP_057977273.1, WP_057978011.1, WP_057978336.1, WP_057978008.1, WP_057976342.1, WP_057977728.1, WP_057977731.1, WP_057979627.1, WP_057979714.1, WP_057979201.1, WP_057979215.1, WP_057979214.1

Subsystem: Alternate Carbon Metabolism